Organism: Methanofollis liminatans DSM 4140. Proteins placed by automatic annotation (unreviewed entries).

Sub-pathway: succinate from succinyl-CoA (ligase route)
Step 1 of 1: succinate--CoA ligase (ADP-forming) (EC 6.2.1.5); succinate--CoA ligase (GDP-forming) (EC 6.2.1.4). Genes: sucD (Metli_1098, J1L2W3)
  succinate + ATP + CoA = succinyl-CoA + ADP + phosphate [RHEA:17661]
  GTP + succinate + CoA = succinyl-CoA + GDP + phosphate [RHEA:22120]

Pathway: tricarboxylic acid cycle (carbohydrate metabolism) in Methanofollis liminatans DSM 4140.
